One subsystem of EMBL GEMs Mitsuaria chitosanitabida NBRC 102408, a genome-scale metabolic model of Mitsuaria chitosanitabida NBRC 102408: 12 reactions and 19 genes.
The model file names no subsystems; reactions are grouped by the subsystem or pathway that their identifiers have in BiGG, VMH, KEGG or MetaCyc, so a group may be only a fragment of its pathway.

1. Oxoglutarate dehydrogenase (dihydrolipoamide S-succinyltransferase), EC 2.3.1.61
   CoA + S Succinyldihydrolipoamide → Succinyl-CoA + Dihydrolipoamide  (cytosol)
   Genes: WP_067062432.1

2. Succinyl-CoA synthetase (ADP-forming), EC 6.2.1.5
   ATP + CoA + Succinate ⇌ ADP + Phosphate + Succinyl-CoA  (cytosol)
   Genes: WP_067065875.1 and WP_067065876.1

3. Fumarase, EC 4.2.1.2
   Fumarate + H2O ⇌ L-Malate  (cytosol)
   Genes: WP_067062863.1 or WP_067065500.1

4. Malate dehydrogenase, EC 1.1.1.37
   L-Malate + NAD+ ⇌ H+ + NADH + Oxaloacetate  (cytosol)
   Genes: WP_067063953.1

5. Citrate synthase, EC 2.3.3.3
   Acetyl-CoA + H2O + Oxaloacetate → Citrate + CoA + H+  (cytosol)
   Genes: WP_067062338.1 or WP_067063969.1 or WP_084452147.1

6. Aconitase, EC 4.2.1.3
   Citrate ⇌ Isocitrate  (cytosol)
   Genes: WP_067063942.1 or WP_067067754.1

7. Aconitase (half-reaction B, Isocitrate hydro-lyase), EC 4.2.1.3
   Cis-Aconitate + H2O ⇌ Isocitrate  (cytosol)
   Genes: WP_067063942.1 or WP_067067754.1

8. Isocitrate dehydrogenase (NADP), EC 1.1.1.42
   Isocitrate + NADP+ ⇌ 2-Oxoglutarate + CO2 + NADPH  (cytosol)
   Genes: WP_067062976.1

9. 2-Oxogluterate dehydrogenase, EC 2.3.1.61
   2-Oxoglutarate + CoA + NAD+ → CO2 + NADH + Succinyl-CoA  (cytosol)
   Genes: WP_067062429.1 and WP_067062432.1 and WP_067062434.1

10. Aconitase (half-reaction A, Citrate hydro-lyase), EC 4.2.1.3
   Citrate ⇌ Cis-Aconitate + H2O  (cytosol)
   Genes: WP_067063942.1 or WP_067067754.1

11. Citrate lyase, EC 4.1.3.6
   Citrate → Acetate + Oxaloacetate  (cytosol)
   Genes: WP_084452256.1

12. Succinate dehydrogenase, EC 1.3.5.1
   FADH2 + Fumarate → FAD + Succinate  (cytosol)
   Genes: WP_067063957.1 and WP_067063960.1 and WP_067063962.1 and WP_067063965.1

Subsystem: Citric Acid Cycle